MapMan bin: Protein biosynthesis > organelle machinery > peptide deformylation
Species: Magnolia biondii
Database: MapMan bin assignment (PLAZA 5.0)
Identifier: 17.7.6
Parent bin: Protein biosynthesis > organelle machinery
Child terms with annotated genes: Protein biosynthesis > organelle machinery > peptide deformylation > formylmethionine deformylase (PDF) (2)

Protein biosynthesis > organelle machinery > peptide deformylation > formylmethionine deformylase (PDF) (2):
- MBI04_g07638_MAGBIO
- MBI16_g27082_MAGBIO
